Pathway: Phenylalanine metabolism - Arcanobacterium canis
KEGG pathway acas00360
Organism: Arcanobacterium canis (Prokaryotes > Bacteria > Actinomycetota > Arcanobacterium)
Projected from a reference pathway through KEGG orthologs, so not all of it need apply to this organism.
Class: Metabolism > Amino acid metabolism

Reactions:
  trans-Cinnamate => cis-3-(3-Carboxyethenyl)-3,5-cyclohexadiene-1,2-diol. trans-Cinnamate + Oxygen + NADH + H+ <=> cis-3-(3-Carboxyethenyl)-3,5-cyclohexadiene-1,2-diol + NAD+ (R06783, EC 1.14.12.19). Catalysed by 3-phenylpropionate/trans-cinnamate dioxygenase ferredoxin component: P7079_03765.
  Phenylpropanoate => cis-3-(Carboxy-ethyl)-3,5-cyclo-hexadiene-1,2-diol. Phenylpropanoate + Oxygen + NADH + H+ <=> cis-3-(Carboxy-ethyl)-3,5-cyclo-hexadiene-1,2-diol + NAD+ (R06782, EC 1.14.12.19). Catalysed by 3-phenylpropionate/trans-cinnamate dioxygenase ferredoxin component: P7079_03765.
  Phenylpyruvate <=> L-Phenylalanine. L-Phenylalanine + 2-Oxoglutarate <=> Phenylpyruvate + L-Glutamate (R00694, EC 2.6.1.1). Catalysed by aspartate aminotransferase: P7079_01975.
